Menaquinone biosynthesis in Denitratisoma oestradiolicum

Class: Quinol/quinone metabolism. Proteins placed by automatic annotation (unreviewed entries).

Sub-pathway: menaquinol from 1,4-dihydroxy-2-naphthoate
Step 2 of 2: demethylmenaquinone methyltransferase (EC 2.1.1.163); 2-methoxy-6-polyprenyl-1,4-benzoquinol methylase (EC 2.1.1.201). Genes: ubiE (DENOEST_3884, A0A6S6Y0W2)
  a 2-demethylmenaquinol + S-adenosyl-L-methionine = a menaquinol + S-adenosyl-L-homocysteine + H(+) [RHEA:42640]
  a 2-methoxy-6-(all-trans-polyprenyl)benzene-1,4-diol + S-adenosyl-L-methionine = a 5-methoxy-2-methyl-3-(all-trans-polyprenyl)benzene-1,4-diol + S-adenosyl-L-homocysteine + H(+) [RHEA:28286]

Not placed at a step:
Other members. Genes: DENOEST_3419 (A0A6S6Y004)
